Lysine biosynthesis in Candidatus Gastranaerophilales bacterium x14 (metagenomic species pangenome msp_0130)
Subsystem of Gut microbiome atlas model msp_0130, a genome-scale metabolic model of Candidatus Gastranaerophilales bacterium x14 (metagenomic species pangenome msp_0130). It holds 12 reactions.
The model file names no subsystems; reactions are grouped by the subsystem or pathway that their identifiers have in BiGG, VMH, KEGG or MetaCyc, so a group may be only a fragment of its pathway.

1. 2-Hydroxybutane-1,2,4-tricarboxylate 2-oxoglutarate-lyase, EC 2.3.3.14, 4.1.3.21
   H2O + Acetyl-CoA + 2-Oxoglutarate -> CoA + H+ + Homocitrate  (cytosol)

2. N6-Acetyl-LL-2,6-diaminoheptanedioate amidohydrolase, EC 3.5.1.47
   H2O + N-acetyl-LL-2,6-diaminopimelate -> Acetate + LL-2,6-Diaminopimelate  (cytosol)

3. LL-2,6-Diaminoheptanedioate 2-epimerase, EC 5.1.1.7
   LL-2,6-Diaminopimelate <-> meso-2,6-Diaminopimelate  (cytosol)

4. meso-2,6-Diaminoheptanedioate carboxy-lyase, EC 4.1.1.20
   H+ + meso-2,6-Diaminopimelate -> CO2 + L-Lysine  (cytosol)

5. meso-2,6-diaminoheptanedioate:NADP+ oxidoreductase (deaminating), EC 1.4.1.16
   H2O + NADP + meso-2,6-Diaminopimelate <-> NADPH + NH3 + H+ + L-2-Amino-6-oxopimelate  (cytosol)

6. UDP-N-acetylmuramoyl-L-alanyl-D-glutamate:meso-2,6-, EC 6.3.2.13
   ATP + meso-2,6-Diaminopimelate + UDP-N-acetylmuramoyl-L-alanyl-D-glutamate -> ADP + Phosphate + H+ + UDP-N-acetylmuramoyl-L-alanyl-D-gamma-glutamyl-meso-2-6-diaminopimelate  (cytosol)

7. UDP-N-acetylmuramoyl-L-alanyl-D-glutamyl-meso-2,6-, EC 6.3.2.10, 6.3.2.15
   ATP + Ala-Ala + UDP-N-acetylmuramoyl-L-alanyl-D-gamma-glutamyl-meso-2-6-diaminopimelate -> ADP + Phosphate + H+ + UDP-N-acetylmuramoyl-L-alanyl-D-glutamyl-6-carboxy-L-lysyl-D-alanyl- D-alanine  (cytosol)

8. LL-2,6-diaminoheptanedioate:2-oxoglutarate aminotransferase, EC 2.6.1.83
   2-Oxoglutarate + LL-2,6-Diaminopimelate -> H2O + L-Glutamate + H+ + tetrahydrodipicolinate  (cytosol)

9. Acetyl-L,L-diaminopimelate aminotransferase, EC 2.6.1.-
   2-Oxoglutarate + N-acetyl-LL-2,6-diaminopimelate <-> L-Glutamate + L-2-Acetamido-6-oxopimelate  (cytosol)

10. Acetyl-CoA:L-2,3,4,5-tetrahydrodipicolinate N2-acetyltransferase, EC 2.3.1.89
   H2O + Acetyl-CoA + tetrahydrodipicolinate <-> CoA + L-2-Acetamido-6-oxopimelate  (cytosol)

11. 2,3,4,5-Tetrahydrodipicolinate:NAD+ oxidoreductase, EC 1.3.1.26
   NAD + tetrahydrodipicolinate <-> NADH + H+ + Dihydrodipicolinate  (cytosol)

12. 2,3,4,5-Tetrahydrodipicolinate:NADP+ oxidoreductase, EC 1.3.1.26
   NADP + tetrahydrodipicolinate <-> NADPH + H+ + Dihydrodipicolinate  (cytosol)